DNA replication in Lysinibacillus odysseyi 34hs-1 = NBRC 100172

Class: Genetic information processing. Proteins placed by automatic annotation (unreviewed entries).

Member: ribonucleoside-diphosphate reductase (EC 1.17.4.1). Genes: CD32_20580 (A0A0A3IFZ6), CD32_20575 (A0A0A3J3X0)
  a 2'-deoxyribonucleoside 5'-diphosphate + [thioredoxin]-disulfide + H2O = a ribonucleoside 5'-diphosphate + [thioredoxin]-dithiol [RHEA:23252]
